Trehalose biosynthesis in Hymenobacter jeollabukensis

Class: Glycan biosynthesis. Proteins placed by automatic annotation (unreviewed entries).

Member: alpha,alpha-trehalose-phosphate synthase (UDP-forming) (EC 2.4.1.15). Genes: FDY95_04210 (A0A5R8WTB0)
  D-glucose 6-phosphate + UDP-alpha-D-glucose = alpha,alpha-trehalose 6-phosphate + UDP + H(+) [RHEA:18889]
